Organism: Zostera marina
Source: MapMan bin assignment (PLAZA 5.0)

Transporter (6):
Zosma01g41120, Zosma01g05200, Zosma03g25480, Zosma02g20730, Zosma02g20720, Zosma01g41110

Chaperone (1):
Zosma05g03390

MapMan bin: Nutrient uptake > metal homeostasis > copper > uptake transport
Identifier: 25.4.3.2
Parent bin: Nutrient uptake > metal homeostasis > copper
Child terms with annotated genes: Nutrient uptake > metal homeostasis > copper > uptake transport > copper transporter (COPT) (6); Nutrient uptake > metal homeostasis > copper > uptake transport > copper chaperone (CCH) (1)
